A KEGG organism pathway
Organism: Corynebacterium pseudopelargi (Prokaryotes > Bacteria > Actinomycetota > Corynebacterium)
Genes are placed on KEGG's reference pathway by orthology. The organism may not use every step.

[Reactions]
* UDP-glucose => UDP-glucuronate. UDP-glucose + H2O + 2 NAD+ <=> UDP-glucuronate + 2 NADH + 2 H+ (R00286, EC 1.1.1.22). Catalysed by UDPglucose 6-dehydrogenase: tuaD (CPPEL_01065).
* Ascorbate => L-Ascorbate 6-phosphate. Protein N(pi)-phospho-L-histidine + Ascorbate <=> Protein histidine + L-Ascorbate 6-phosphate (R07671, EC 2.7.1.194). Catalysed by ascorbate PTS system EIIA or EIIAB component: ulaC (CPPEL_03465); ascorbate PTS system EIIB component: ulaB (CPPEL_03470); ascorbate PTS system EIIC component: ulaA (CPPEL_03475).
* L-Ribulose 5-phosphate <=> D-Xylulose 5-phosphate (R05850, EC 5.1.3.4). Catalysed by L-ribulose-5-phosphate 4-epimerase: CPPEL_02920.

[Compounds on the reference map, across all species]
Pyruvate; 2-Oxoglutarate; UDP-glucose; Ascorbate; GDP-mannose; myo-Inositol; UDP-glucuronate; D-Glucuronate; D-Arabinose; D-Xylulose 5-phosphate; L-Arabinose; D-Galacturonate; 2,5-Dioxopentanoate; L-Arabinonate; D-Tagaturonate; UDP-D-galacturonate; 3-Dehydro-L-gulonate; D-Arabinono-1,4-lactone; 5-Dehydro-4-deoxy-D-glucarate; 2-Dehydro-3-deoxy-L-arabinonate; L-Gulonate; D-Glucarate; D-Arabinonate; D-Galactarate; L-Gulono-1,4-lactone; Monodehydroascorbate; L-Ribulose 5-phosphate; L-Arabinono-1,4-lactone; L-Galactono-1,4-lactone; 2-Hydroxy-3-oxopropanoate; Threonate; L-Galactose; GDP-L-galactose; D-Glucuronolactone; beta-D-Glucuronoside; 3-Dehydro-L-threonate; L-xylo-Hexulonolactone; L-Xylulose 5-phosphate; 2-Dehydro-3-deoxy-D-xylonate; 2-Dehydro-3-deoxy-D-glucarate; 1-Phospho-alpha-D-galacturonate; (4R,5S)-4,5,6-Trihydroxy-2,3-dioxohexanoate; D-Glucuronate 1-phosphate; L-Xylonate; L-Lyxonate; Dehydroascorbate; Dehydro-D-arabinono-1,4-lactone; 3-Dehydro-L-gulonate 6-phosphate; L-Gulose; L-Gulose 1-phosphate; GDP-L-gulose; beta-L-Galactose 1-phosphate; L-Galactonate; L-Ascorbate 6-phosphate; D-Galactaro-1,5-lactone; D-Galactaro-1,4-lactone; L-Galactono-1,5-lactone

This pathway is Ascorbate and aldarate metabolism - Corynebacterium pseudopelargi.
KEGG pathway cpso00053
Class: Metabolism > Carbohydrate metabolism

[Related pathways]
* Citrate cycle (TCA cycle); Pentose and glucuronate interconversions; Fructose and mannose metabolism; Amino sugar and nucleotide sugar metabolism; Glyoxylate and dicarboxylate metabolism
